16bestgem Nannochloropsis gaditana: aliphatic glucosinolate biosynthesis, side chain elongation cycle
Organism: Microchloropsis gaditana
5 reactions.

1. RXN-18201
   3-carboxy-10-(methylsulfanyl)-2-oxodecanoate + H+ → 10-(methylsulfanyl)-2-oxodecanoate + CO2  (cytosol)

2. RXN-18203
   3-carboxy-9-(methylsulfanyl)-2-oxononanoate + H+ → CO2 + 9-(methylsulfanyl)-2-oxononanoate  (cytosol)

3. RXN-18205
   3-carboxy-8-(methylsulfanyl)-2-oxooctanoate + H+ → 8-(methylsulfanyl)-2-oxooctanoate + CO2  (cytosol)

4. RXN-18207
   3-carboxy-7-(methylsulfanyl)-2-oxoheptanoate + H+ → 7-(methylsulfanyl)-2-oxoheptanoate + CO2  (cytosol)

5. RXN-18209
   3-carboxy-6-(methylsulfanyl)-2-oxohexanoate + H+ → 6-(methylsulfanyl)-2-oxohexanoate + CO2  (cytosol)